Molybdopterin biosynthesis in Exophiala aquamarina CBS 119918

Class: Cofactor biosynthesis. Proteins placed by automatic annotation (unreviewed entries).

Member: molybdopterin synthase (EC 2.8.1.12). Genes: cnxH (A1O9_05910, A0A072PDY4)
  2 [molybdopterin-synthase sulfur-carrier protein]-C-terminal-Gly-aminoethanethioate + cyclic pyranopterin phosphate + H2O = molybdopterin + 2 [molybdopterin-synthase sulfur-carrier protein]-C-terminal Gly-Gly + 2 H(+) [RHEA:26333]
Member: molybdopterin molybdotransferase (EC 2.10.1.1); molybdopterin adenylyltransferase (EC 2.7.7.75). Genes: A1O9_08311 (A0A072P6R2), A1O9_02731 (A0A072PMR4)
  adenylyl-molybdopterin + molybdate = Mo-molybdopterin + AMP + H(+) [RHEA:35047]
  molybdopterin + ATP + H(+) = adenylyl-molybdopterin + diphosphate [RHEA:31331]
Member: GTP 3',8-cyclase (EC 4.1.99.22). Genes: A1O9_06737 (A0A072P8V1)
  GTP + AH2 + S-adenosyl-L-methionine = (8S)-3',8-cyclo-7,8-dihydroguanosine 5'-triphosphate + 5'-deoxyadenosine + L-methionine + A + H(+) [RHEA:49576]
Member: cyclic pyranopterin monophosphate synthase (EC 4.6.1.17). Genes: A1O9_06738 (A0A072PLY2)
  (8S)-3',8-cyclo-7,8-dihydroguanosine 5'-triphosphate = cyclic pyranopterin phosphate + diphosphate [RHEA:49580]
